Organism: Chara braunii
Source: MapMan bin assignment (PLAZA 5.0)

Genes assigned to this bin (1):
- CBR_g3130

MapMan bin: Cell cycle organisation > mitosis and meiosis > meiotic recombination > DNA strand exchange > HOP2-MND1 presynaptic filament stabilization complex > component HOP2
Identifier: 13.3.5.4.5.2
Parent bin: Cell cycle organisation > mitosis and meiosis > meiotic recombination > DNA strand exchange > HOP2-MND1 presynaptic filament stabilization complex
